EMBL GEMs Alkalitalea saponilacus SC BZ SP2: Cofactor and Prosthetic Group Biosynthesis
Organism: Alkalitalea saponilacus SC BZ SP2
113 reactions and 96 genes.
The model file names no subsystems; reactions are grouped by the subsystem or pathway that their identifiers have in BiGG, VMH, KEGG or MetaCyc, so a group may be only a fragment of its pathway.

reaction | equation | compartment | EC | gene rule | PMID
ADCS: 4-amino-4-deoxychorismate synthase | Chorismate + L-Glutamine -> 4-amino-4-deoxychorismate + L-Glutamate | cytosol | 2.6.1.85 | WP_079557188.1 or (WP_079556184.1 and WP_079557188.1) | -
ADCL: 4-aminobenzoate synthase | 4-amino-4-deoxychorismate -> 4-Aminobenzoate + H+ + Pyruvate | cytosol | 4.1.3.38 | WP_079557188.1 or WP_079557691.1 or WP_079557761.1 | -
DHPS2: Dihydropteroate synthase | 4-Aminobenzoate + 6-hydroxymethyl-dihydropterin pyrophosphate -> Dihydropteroate + Diphosphate | cytosol | 2.5.1.15 | WP_079557875.1 | -
DHFS: Dihydrofolate synthase | ATP + Dihydropteroate + L-Glutamate -> ADP + 7,8-Dihydrofolate + H+ + Phosphate | cytosol | 6.3.2.17 | WP_079556334.1 | -
DHFR: Dihydrofolate reductase | 7,8-Dihydrofolate + H+ + NADPH <-> NADP+ + 5,6,7,8-Tetrahydrofolate | cytosol | 1.5.1.3 | WP_079555845.1 | -
DXPS: 1-deoxy-D-xylulose 5-phosphate synthase | Glyceraldehyde 3-phosphate + H+ + Pyruvate -> CO2 + 1-deoxy-D-xylulose 5-phosphate | cytosol | 2.2.1.7 | WP_079558226.1 | -
DXPRIi: 1-deoxy-D-xylulose reductoisomerase | 1-deoxy-D-xylulose 5-phosphate + H+ + NADPH -> 2-C-methyl-D-erythritol 4-phosphate + NADP+ | cytosol | 1.1.1.267 | WP_079557463.1 | -
MEPCT: 2-C-methyl-D-erythritol 4-phosphate cytidylyltransferase | 2-C-methyl-D-erythritol 4-phosphate + CTP + H+ -> 4-(cytidine 5'-diphospho)-2-C-methyl-D-erythritol + Diphosphate | cytosol | 2.7.7.60 | WP_079555894.1 | -
CDPMEK: 4-(cytidine 5'-diphospho)-2-C-methyl-D-erythritol kinase | 4-(cytidine 5'-diphospho)-2-C-methyl-D-erythritol + ATP -> 2-phospho-4-(cytidine 5'-diphospho)-2-C-methyl-D-erythritol + ADP + H+ | cytosol | 2.7.1.148 | WP_079558073.1 | -
MECDPS: 2-C-methyl-D-erythritol 2,4-cyclodiphosphate synthase | 2-phospho-4-(cytidine 5'-diphospho)-2-C-methyl-D-erythritol -> 2-C-methyl-D-erythritol 2,4-cyclodiphosphate + CMP | cytosol | 4.6.1.12 | WP_079556324.1 | -
MECDPDH5: 2C-methyl-D-erythritol 2,4 cyclodiphosphate dehydratase | 2-C-methyl-D-erythritol 2,4-cyclodiphosphate + 2 Flavodoxin reduced + H+ -> 2 Flavodoxin semi oxidized + 1-hydroxy-2-methyl-2-(E)-butenyl 4-diphosphate + H2O | cytosol | - | - | -
DMPPS: 1-hydroxy-2-methyl-2-(E)-butenyl 4-diphosphate reductase (dmpp) | H+ + 1-hydroxy-2-methyl-2-(E)-butenyl 4-diphosphate + NADH -> Dimethylallyl diphosphate + H2O + NAD+ | cytosol | 1.17.1.2 | WP_079557890.1 or WP_088328853.1 | -
DMATT: Dimethylallyltranstransferase | Dimethylallyl diphosphate + Isopentenyl diphosphate -> Geranyl diphosphate + Diphosphate | cytosol | 2.5.1.1 | WP_079557022.1 or WP_079557069.1 | -
GRTT: Geranyltranstransferase | Geranyl diphosphate + Isopentenyl diphosphate -> Farnesyl diphosphate + Diphosphate | cytosol | 2.5.1.10 | WP_079557022.1 or WP_079557069.1 | -
OCTDPS: Octaprenyl pyrophosphate synthase | Farnesyl diphosphate + 5 Isopentenyl diphosphate -> All-trans-Octaprenyl diphosphate + 5 Diphosphate | cytosol | 2.5.1.90 | WP_079557022.1 | -
DHNAOT: 1,4-dihydroxy-2-naphthoate octaprenyltransferase | 1,4-Dihydroxy-2-naphthoate + All-trans-Octaprenyl diphosphate -> 2-Demethylmenaquinone 8 + CO2 + H+ + Diphosphate | cytosol | - | WP_079558461.1 | -
DHNAOT4: 1,4-dihydroxy-2-naphthoate octaprenyltransferase | 1,4-Dihydroxy-2-naphthoate + H+ + All-trans-Octaprenyl diphosphate -> 2-Demethylmenaquinol 8 + CO2 + Diphosphate | cytosol | 2.5.1.74 | WP_079558461.1 | -
AMMQLT8: S-adenosylmethione:2-demthylmenaquinole methyltransferase (menaquinone 8) | 2-Demethylmenaquinol 8 + S-Adenosyl-L-methionine -> S-Adenosyl-L-homocysteine + H+ + Menaquinol 8 | cytosol | 2.1.1.163 | WP_079556517.1 or WP_079558921.1 | -
UDCPDPS: Undecaprenyl diphosphate synthase | Farnesyl diphosphate + 8 Isopentenyl diphosphate -> 8 Diphosphate + Undecaprenyl diphosphate | cytosol | 2.5.1, 2.5.1.31, 2.5.1. | WP_079558829.1 | -
IPDDI: Isopentenyl-diphosphate D-isomerase | Isopentenyl diphosphate <-> Dimethylallyl diphosphate | cytosol | 5.3.3.2 | WP_079556914.1 or WP_079558605.1 | -
IPDPS: 1-hydroxy-2-methyl-2-(E)-butenyl 4-diphosphate reductase (ipdp) | H+ + 1-hydroxy-2-methyl-2-(E)-butenyl 4-diphosphate + NADH -> H2O + Isopentenyl diphosphate + NAD+ | cytosol | 1.17.1.2 | WP_079557890.1 or WP_088328853.1 | -
PDX5PS: Pyridoxine 5'-phosphate synthase | 1-deoxy-D-xylulose 5-phosphate + NAD+ + O-Phospho-4-hydroxy-L-threonine -> CO2 + H+ + 2 H2O + NADH + Pyridoxine 5'-phosphate + Phosphate | cytosol | - | WP_079557456.1 or (WP_079557456.1 and WP_079558814.1) | -
PDX5POi: Pyridoxine 5'-phosphate oxidase | O2 + Pyridoxine 5'-phosphate -> Hydrogen peroxide + Pyridoxal 5'-phosphate | cytosol | 1.4.3.5 | WP_079555819.1 | -
ALATA_D2: D-alanine transaminase | D-Alanine + Pyridoxal 5'-phosphate -> Pyridoxamine 5'-phosphate + Pyruvate | cytosol | - | WP_079556666.1 | -
HYPOE: Hypothetical enyme | H2O + Pyridoxamine 5'-phosphate -> Phosphate + Pyridoxamine | cytosol | 3.1.3.74 | - | -
PYAM5PO: Pyridoxamine 5'-phosphate oxidase | H2O + O2 + Pyridoxamine 5'-phosphate -> Hydrogen peroxide + Ammonium + Pyridoxal 5'-phosphate | cytosol | 1.4.3.5 | WP_079555819.1 | -
ALATA_L2: Alanine transaminase | L-Alanine + Pyridoxal 5'-phosphate -> Pyridoxamine 5'-phosphate + Pyruvate | cytosol | - | WP_079556666.1 | -
THZPSN: Thiazole phosphate synthesis | ATP + L-Cysteine + 1-deoxy-D-xylulose 5-phosphate + L-Tyrosine -> 4-Methyl-5-(2-phosphoethyl)-thiazole + L-Alanine + AMP + CO2 + H+ + H2O + Diphosphate + 4-Hydroxy-benzyl alcohol | cytosol | - | WP_079556880.1 or WP_079557552.1 | -
TMPPP: Thiamine-phosphate diphosphorylase | 2-Methyl-4-amino-5-hydroxymethylpyrimidine diphosphate + 4-Methyl-5-(2-phosphoethyl)-thiazole + H+ -> Diphosphate + Thiamin monophosphate | cytosol | 2.5.1.3 | WP_088328893.1 | -
TMPK: Thiamine-phosphate kinase | ATP + Thiamin monophosphate -> ADP + Thiamine diphosphate | cytosol | 2.7.4.16 | WP_079556880.1 | -
OXGDC2: 2-oxoglutarate decarboxylase | 2-Oxoglutarate + H+ + Thiamine diphosphate -> CO2 + Succinate semialdehyde-thiamin diphosphate anion | cytosol | 4.1.1.71 | WP_079556564.1 | -
SHCHCS2: 2-succinyl-6-hydroxy-2,4-cyclohexadiene 1-carboxylate synthase | Isochorismate + Succinate semialdehyde-thiamin diphosphate anion -> 2-Succinyl-6-hydroxy-2,4-cyclohexadiene-1-carboxylate + Pyruvate + Thiamine diphosphate | cytosol | - | WP_079556564.1 | -
SUCBZS: O-succinylbenzoate-CoA synthase | 2-Succinyl-6-hydroxy-2,4-cyclohexadiene-1-carboxylate -> H2O + O-Succinylbenzoate | cytosol | 4.2.1.113 | - | -
SUCBZL: O-succinylbenzoate-CoA ligase | ATP + CoA + O-Succinylbenzoate -> AMP + Diphosphate + O-Succinylbenzoyl-CoA | cytosol | 6.2.1.26 | WP_079558448.1 | -
DHNCOAS: 1,4-dihydroxy-2-napthoyl-CoA synthase | H+ + O-Succinylbenzoyl-CoA -> 1,4-dihydroxy-2-napthoyl-CoA + H2O | cytosol | - | WP_079556563.1 | -
DHNCOAT: 1,4-dihydroxy-2-napthoyl-CoA thioesterase | 1,4-dihydroxy-2-napthoyl-CoA + H2O -> CoA + 1,4-Dihydroxy-2-naphthoate + H+ | cytosol | - | WP_079558455.1 | -
NPHS: Naphthoate synthase | O-Succinylbenzoyl-CoA -> CoA + 1,4-Dihydroxy-2-naphthoate | cytosol | 4.1.3.36 | WP_079556563.1 | -
GLUTRS: Glutamyl-tRNA synthetase | ATP + L-Glutamate + TRNA (Glu) -> AMP + L-Glutamyl-tRNA(Glu) + Diphosphate | cytosol | 6.1.1.24 | WP_079557357.1 | -
GLUTRR: Glutamyl-tRNA reductase | L-Glutamyl-tRNA(Glu) + H+ + NADPH -> L-Glutamate 1-semialdehyde + NADP+ + TRNA (Glu) | cytosol | 1.2.1.70 | WP_079558589.1 | -
G1SAT: Glutamate-1-semialdehyde aminotransferase | L-Glutamate 1-semialdehyde <-> 5-Amino-4-oxopentanoate | cytosol | 5.4.3.8 | WP_079558585.1 | -
PPBNGS: Porphobilinogen synthase | 2 5-Amino-4-oxopentanoate -> H+ + 2 H2O + Porphobilinogen | cytosol | 4.2.1.24 | WP_079558586.1 | -
HMBS: Hydroxymethylbilane synthase | H2O + 4 Porphobilinogen -> Hydroxymethylbilane + 4 Ammonium | cytosol | 4.3.1.8 | WP_079558588.1 | -
UPP3S: Uroporphyrinogen-III synthase | Hydroxymethylbilane -> H2O + Uroporphyrinogen III | cytosol | 4.2.1.75 | WP_079558050.1 or WP_079558587.1 | -
UPP3MT: Uroporphyrinogen methyltransferase | 2 S-Adenosyl-L-methionine + Uroporphyrinogen III -> 2 S-Adenosyl-L-homocysteine + Dihydrosirohydrochlorin + H+ | cytosol | 2.1.1.107 | WP_079558050.1 | -
SHCHD2: Sirohydrochlorin dehydrogenase (NAD) | Dihydrosirohydrochlorin + NAD+ -> H+ + NADH + Sirohydrochlorin | cytosol | 1.3.1.76 | WP_079558049.1 | -
SHCHF: Sirohydrochlorin ferrochelatase | Fe2+ + Sirohydrochlorin -> 3 H+ + Siroheme | cytosol | 4.99.1.4 | WP_079558049.1 | -
UPPDC1: Uroporphyrinogen decarboxylase (uroporphyrinogen III) | 4 H+ + Uroporphyrinogen III -> 4 CO2 + Coproporphyrinogen III | cytosol | 4.1.1.37 | WP_079558584.1 | -
CPPPGO: Coproporphyrinogen oxidase (O2 required) | Coproporphyrinogen III + 2 H+ + O2 -> 2 CO2 + 2 H2O + Protoporphyrinogen IX | cytosol | 1.3.3.3 | WP_079557043.1 or WP_079557243.1 | -
PPPGO: Protoporphyrinogen oxidase (aerobic) | 1.5 O2 + Protoporphyrinogen IX -> 3 H2O + Protoporphyrin | cytosol | 1.3.3.4 | WP_079556037.1 | -
FCLT: Ferrochelatase | Fe2+ + Protoporphyrin -> 2 H+ + Protoheme | cytosol | 4.99.1.1 | WP_079557214.1 | -
CPPPGO2: Oxygen Independent coproporphyrinogen-III oxidase | 2 S-Adenosyl-L-methionine + Coproporphyrinogen III -> 2 CO2 + 2 5'-Deoxyadenosine + 2 L-Methionine + Protoporphyrinogen IX | cytosol | 1.3.99.22 | WP_079558599.1 | -
5DOAN: 5'-deoxyadenosine nuclosidase | 5'-Deoxyadenosine + H2O -> 5'-deoxyribose + Adenine | cytosol | - | - | -
OHPBAT: O-Phospho-4-hydroxy-L-threonine:2-oxoglutarate aminotransferase | L-Glutamate + 2-Oxo-3-hydroxy-4-phosphobutanoate <-> 2-Oxoglutarate + O-Phospho-4-hydroxy-L-threonine | cytosol | 2.6.1.52 | WP_079557908.1 | -
4HTHRS: 4-Hydroxy-L-threonine synthase | H2O + O-Phospho-4-hydroxy-L-threonine -> 4-Hydroxy-L-threonine + Phosphate | cytosol | 4.2.3.1 | WP_079556816.1 | -
4HTHRK: 4-Hydroxy-L-threonine kinase | 4-Hydroxy-L-threonine + ATP -> ADP + H+ + O-Phospho-4-hydroxy-L-threonine | cytosol | 2.7.1 | - | -
AMPMS: 4-amino-2-methyl-5-phosphomethylpyrimidine synthetase | 5-amino-1-(5-phospho-D-ribosyl)imidazole + H2O -> 4-Amino-2-methyl-5-phosphomethylpyrimidine + 2 Formate + 4 H+ | cytosol | - | WP_079558472.1 | -
PMPK: Phosphomethylpyrimidine kinase | 4-Amino-2-methyl-5-phosphomethylpyrimidine + ATP -> 2-Methyl-4-amino-5-hydroxymethylpyrimidine diphosphate + ADP | cytosol | 2.7.4.7 | WP_079558470.1 | -
AMPMS2: 4-amino-2-methyl-5-phosphomethylpyrimidine synthetase | 5-amino-1-(5-phospho-D-ribosyl)imidazole + H2O + NAD+ -> 4-Amino-2-methyl-5-phosphomethylpyrimidine + 2 Formate + 3 H+ + NADH | cytosol | - | WP_079558472.1 | -
ASP1DC: Aspartate 1-decarboxylase | L-Aspartate + H+ -> Beta-Alanine + CO2 | cytosol | 4.1.1.15 | WP_079558222.1 | -
PANTS: Pantothenate synthase | Beta-Alanine + ATP + (R)-Pantoate -> AMP + H+ + (R)-Pantothenate + Diphosphate | cytosol | 6.3.2.1 | WP_079558265.1 | -
PNTK: Pantothenate kinase | ATP + (R)-Pantothenate -> D-4'-Phosphopantothenate + ADP + H+ | cytosol | 2.7.1.33 | WP_079556166.1 or WP_079558372.1 | -
PPNCL2: Phosphopantothenate-cysteine ligase | D-4'-Phosphopantothenate + CTP + L-Cysteine -> N-((R)-4-Phosphopantothenoyl)-L-cysteine + CMP + H+ + Diphosphate | cytosol | 6.3.2.5 | WP_079557344.1 | -
PPCDC: Phosphopantothenoylcysteine decarboxylase | N-((R)-4-Phosphopantothenoyl)-L-cysteine + H+ -> CO2 + Pantetheine 4'-phosphate | cytosol | 4.1.1.36 | WP_079557344.1 | -
PTPATi: Pantetheine-phosphate adenylyltransferase | ATP + H+ + Pantetheine 4'-phosphate -> Dephospho-CoA + Diphosphate | cytosol | 2.7.7.3 | WP_079556076.1 | -
DPCOAK: Dephospho-CoA kinase | ATP + Dephospho-CoA -> ADP + CoA + H+ | cytosol | 2.7.1.24 | WP_079557820.1 | -
ASPO6: L-aspartate oxidase | L-Aspartate + O2 -> H+ + Hydrogen peroxide + Iminoaspartate | cytosol | 1.4.3.16 | - | -
QULNS: Quinolinate synthase | Dihydroxyacetone phosphate + Iminoaspartate -> 2 H2O + Phosphate + Quinolinate | cytosol | 2.5.1.72 | WP_079557039.1 | -
NNDPR: Nicotinate-nucleotide diphosphorylase (carboxylating) | 2 H+ + 5-Phospho-alpha-D-ribose 1-diphosphate + Quinolinate -> CO2 + Nicotinate D-ribonucleotide + Diphosphate | cytosol | 2.4.2.19 | WP_079558821.1 | -
BTS3r: Biotin synthase | Dethiobiotin + 2 Sulfur <-> Biotin + Hydrogen sulfide | cytosol | 2.8.1.6 | WP_088328833.1 | -
CBIAT: Cobinamide adenyltransferase | ATP + Cobinamide + H+ <-> Adenosyl cobinamide + Inorganic triphosphate | cytosol | 2.5.1.17 | WP_079556510.1 | -
CBLAT: Cob(I)alamin adenosyltransferase | ATP + Cob(I)alamin + H+ <-> Adenosylcobalamin + Inorganic triphosphate | cytosol | 2.5.1.17 | WP_079556510.1 | -
CBIAT_DELETE: Cobinamide adenyltransferase | ATP + Cobinamide + H2O -> Adenosyl cobinamide + Phosphate + Diphosphate | cytosol | - | - | -
CBLAT_DELETE: Cob(I)alamin adenosyltransferase | ATP + Cob(I)alamin + H2O -> Adenosylcobalamin + Phosphate + Diphosphate | cytosol | 2.5.1.17 | - | -
DB4PS: 3,4-Dihydroxy-2-butanone-4-phosphate synthase | D-Ribulose 5-phosphate -> 3,4-dihydroxy-2-butanone 4-phosphate + Formate + H+ | cytosol | 4.1.99.12 | WP_079558041.1 | -
RBFSa: Riboflavin synthase | 4-(1-D-Ribitylamino)-5-aminouracil + 3,4-dihydroxy-2-butanone 4-phosphate -> 6,7-Dimethyl-8-(1-D-ribityl)lumazine + 2 H2O + Phosphate | cytosol | 2.5.1.78 | WP_079556785.1 or (WP_079556785.1 and WP_079558234.1) | -
RBFSb: Riboflavin synthase | 2 6,7-Dimethyl-8-(1-D-ribityl)lumazine -> 4-(1-D-Ribitylamino)-5-aminouracil + Riboflavin | cytosol | 2.5.1.9 | WP_079556785.1 or (WP_079556785.1 and WP_079558234.1) | -
RBFK: Riboflavin kinase | ATP + Riboflavin -> ADP + FMN + H+ | cytosol | 2.7.1.26 | WP_079555926.1 | -
FMNAT: FMN adenylyltransferase | ATP + FMN + H+ -> FAD + Diphosphate | cytosol | 2.7.7.2 | WP_079555926.1 | -
E4PD: Erythrose 4-phosphate dehydrogenase | D-Erythrose 4-phosphate + H2O + NAD+ <-> 4-Phospho-D-erythronate + 2 H+ + NADH | cytosol | 1.2.1.72 | WP_079557678.1 | -
PERD: Erythronate 4-phosphate (4per) dehydrogenase | 4-Phospho-D-erythronate + NAD+ <-> H+ + NADH + 2-Oxo-3-hydroxy-4-phosphobutanoate | cytosol | 1.1.1.290 | WP_079557909.1 or WP_079558869.1 | -
GDPDPK: GDP diphosphokinase | ATP + GDP -> AMP + H+ + Guanosine 3',5'-bis(diphosphate) | cytosol | 2.7.6.5 | WP_079556675.1 | -
PPGPPDP: Guanosine-3',5'-bis(diphosphate) 3'-diphosphatase | H2O + Guanosine 3',5'-bis(diphosphate) -> GDP + Diphosphate | cytosol | 3.1.7.2 | WP_079556675.1 or WP_079556892.1 | -
GTPCI: GTP cyclohydrolase I | GTP + H2O -> 2-Amino-4-hydroxy-6-(erythro-1,2,3-trihydroxypropyl)dihydropteridine triphosphate + Formate + H+ | cytosol | 3.5.4.16 | WP_079556469.1 or WP_079557283.1 | -
DNTPPA: Dihydroneopterin triphosphate pyrophosphatase | 2-Amino-4-hydroxy-6-(erythro-1,2,3-trihydroxypropyl)dihydropteridine triphosphate + H2O -> Dihydroneopterin monophosphate + H+ + Diphosphate | cytosol | 3.6.1.67 | WP_079558124.1 | -
DNMPPA: Dihydroneopterin monophosphate dephosphorylase | Dihydroneopterin monophosphate + H2O -> Dihydroneopterin + Phosphate | cytosol | 3.6.1.- | WP_079558124.1 | -
DHNPA2r: Dihydroneopterin aldolase reversible | Dihydroneopterin <-> 6-hydroxymethyl dihydropterin + Glycolaldehyde | cytosol | 4.1.2.25 | WP_079557421.1 | -
HPPK2: 6-hydroxymethyl-dihydropterin pyrophosphokinase | 6-hydroxymethyl dihydropterin + ATP -> 6-hydroxymethyl-dihydropterin pyrophosphate + AMP + H+ | cytosol | 2.7.6.3 | WP_079558105.1 or WP_079558245.1 | -
GTPCII2: GTP cyclohydrolase II (25drapp) | GTP + 3 H2O -> 2,5-Diamino-6-(ribosylamino)-4-(3H)-pyrimidinone 5'-phosphate + Formate + 2 H+ + Diphosphate | cytosol | 3.5.4.25 | WP_079558041.1 | -
DHPPDA2: Diaminohydroxyphosphoribosylaminopryrimidine deaminase (25drapp) | 2,5-Diamino-6-(ribosylamino)-4-(3H)-pyrimidinone 5'-phosphate + H+ + H2O -> 5-Amino-6-(5'-phosphoribosylamino)uracil + Ammonium | cytosol | 3.5.4.26 | WP_079556222.1 | -
APRAUR: 5-amino-6-(5-phosphoribosylamino)uracil reductase | 5-Amino-6-(5'-phosphoribosylamino)uracil + H+ + NADPH -> 5-Amino-6-(5'-phosphoribitylamino)uracil + NADP+ | cytosol | 1.1.1.193 | WP_079556222.1 | -
PMDPHT: Pyrimidine phosphatase | 5-Amino-6-(5'-phosphoribitylamino)uracil + H2O -> 4-(1-D-Ribitylamino)-5-aminouracil + Phosphate | cytosol | 3.1.3.- | - | -
GTPDPK: GTP diphosphokinase | ATP + GTP -> AMP + Guanosine 3'-diphosphate 5'-triphosphate + H+ | cytosol | 2.7.6.5 | WP_079556675.1 | -
GDPTPDP: Guanosine 3'-diphosphate 5'-triphosphate 3'-diphosphatase | Guanosine 3'-diphosphate 5'-triphosphate + H2O -> GTP + Diphosphate | cytosol | 3.1.7.2 | WP_079556892.1 | -
HMPK1: Hydroxymethylpyrimidine kinase (ATP) | 4-Amino-5-hydroxymethyl-2-methylpyrimidine + ATP -> 4-Amino-2-methyl-5-phosphomethylpyrimidine + ADP + H+ | cytosol | 2.7.1.49 | WP_079558470.1 | -
ICHORS: Isochorismate synthase | Chorismate <-> Isochorismate | cytosol | 5.4.4.2 | WP_079556565.1 | -
LIPOCT: Lipoyl(octanoyl) transferase | H+ + Octanoyl-ACP (n-C8:0ACP) -> Acyl carrier protein + Octanoate (protein bound) | cytosol | - | WP_079556202.1 | -
LIPOS: Lipoate synthase | [4Fe-4S] iron-sulfur cluster + 2 S-Adenosyl-L-methionine + H+ + NAD+ + Octanoate (protein bound) -> [2Fe-2S] iron-sulfur cluster + 2 5'-Deoxyadenosine + 2 Fe2+ + Lipoate (protein bound) + 2 L-Methionine + NADH | cytosol | - | WP_079555850.1 | -
BTS5: Biotin synthase | [2Fe-2S] iron-sulfur cluster + S-Adenosyl-L-methionine + Dethiobiotin -> [2Fe-1S] desulfurated iron-sulfur cluster + Biotin + 5'-Deoxyadenosine + H+ + L-Methionine | cytosol | - | - | -
S2FE2SR: SUF [2Fe-2S] regeneration | [2Fe-1S] desulfurated iron-sulfur cluster + ATP + H2O + SufBCD scaffold complex + SufSE with bound sulfur -> ADP + 5 H+ + Phosphate + SufBCD with bound [2Fe-2S] cluster + SufSE sulfur acceptor complex | cytosol | - | WP_079557445.1 and WP_079557446.1 and WP_079557447.1 and WP_079557448.1 and WP_079557473.1 | -
S2FE2SS2: SUF [2Fe-2S] Synthesis II | ATP + FADH2 + 2 Fe2+ + H2O + SufBCD with bound [2Fe-2S] cluster + 2 SufSE with bound sulfur -> ADP + FAD + 7 H+ + Phosphate + SufBCD with two bound [2Fe-2S] clusters + 2 SufSE sulfur acceptor complex | cytosol | - | - | -
S4FE4SR: SUF [4Fe-4S] Reduction | FADH2 + 2 H+ + SufBCD with two bound [2Fe-2S] clusters -> FAD + SufBCD with bound [4Fe-4S] cluster | cytosol | - | WP_079557447.1 and WP_079557448.1 and WP_079557473.1 | -
S4FE4ST: SUF [4Fe-4S] Transfer | 4 H+ + SufBCD with bound [4Fe-4S] cluster -> [4Fe-4S] iron-sulfur cluster + SufBCD scaffold complex | cytosol | - | - | -
FESD1s: Iron-sulfur cluster damage (peroxide, spontaneous) | 2 [4Fe-4S] iron-sulfur cluster + 2 H+ + Hydrogen peroxide -> 2 [3Fe-4S] damaged iron-sulfur cluster + 2 Fe3+ + 2 H2O | cytosol | - | none (spontaneous) | -
FESR: Iron-sulfur cluster repair | [3Fe-4S] damaged iron-sulfur cluster + Fe2+ -> [4Fe-4S] iron-sulfur cluster | cytosol | - | WP_079556133.1 | -
SCYSDS: SUF Cysteine desulfuration | L-Cysteine + SufSE sulfur acceptor complex -> L-Alanine + SufSE with bound sulfur | cytosol | - | WP_079557445.1 and WP_079557446.1 | -
MOHMT: 3-methyl-2-oxobutanoate hydroxymethyltransferase | 3-Methyl-2-oxobutanoate + H2O + 5,10-Methylenetetrahydrofolate -> 2-Dehydropantoate + 5,6,7,8-Tetrahydrofolate | cytosol | 2.1.2.11 | WP_079558546.1 | -
DPR: 2-dehydropantoate 2-reductase | 2-Dehydropantoate + H+ + NADPH -> NADP+ + (R)-Pantoate | cytosol | 1.1.1.169 | WP_079559061.1 | -
NADDP: NAD diphosphatase | H2O + NAD+ -> AMP + 2 H+ + NMN | cytosol | 3.6.1.9 | WP_079556636.1 or WP_079556860.1 | -
NMNAT: Nicotinamide-nucleotide adenylyltransferase | ATP + H+ + NMN -> NAD+ + Diphosphate | cytosol | 2.7.7.18 | WP_079557896.1 or WP_079558639.1 | -
NADK: NAD kinase | ATP + NAD+ -> ADP + H+ + NADP+ | cytosol | 2.7.1.23 | WP_079558811.1 | -
OCTNLL: Octanoate non-lipoylated apo domain ligase | ATP + H+ + Octanoate (n-C8:0) -> AMP + Octanoate (protein bound) + Diphosphate | cytosol | - | WP_088328594.1 | -
PYDXK: Pyridoxal kinase | ATP + Pyridoxal -> ADP + H+ + Pyridoxal 5'-phosphate | cytosol | 2.7.1.35 | - | -
RNMK: Ribosylnicotinamide kinase | ATP + N Ribosylnicotinamide C11H15N2O5 -> ADP + H+ + NMN | cytosol | 2.7.1.22 | WP_079557531.1 or WP_079557896.1 | -

Genes: WP_079556816.1, WP_079557188.1, WP_079557691.1, WP_079557761.1, WP_079556184.1, WP_079556666.1, WP_079556517.1, WP_079558921.1, WP_079558472.1, WP_079556222.1, WP_079558222.1, WP_088328833.1, WP_079556510.1, WP_079558073.1, WP_079557043.1, WP_079557243.1, WP_079558599.1, WP_079558041.1, WP_079555845.1, WP_079556334.1, WP_079558461.1, WP_079556563.1, WP_079558455.1, WP_079557421.1, WP_079557875.1, WP_079557022.1, WP_079557069.1, WP_079557890.1, WP_088328853.1, WP_079558124.1, WP_079557820.1, WP_079559061.1, WP_079557463.1, WP_079558226.1, WP_079557678.1, WP_079557214.1, WP_079556133.1, WP_079555926.1, WP_079558585.1, WP_079556675.1, WP_079556892.1, WP_079558589.1, WP_079557357.1, WP_079556469.1, WP_079557283.1, WP_079558588.1, WP_079558470.1, WP_079558105.1, WP_079558245.1, WP_079556565.1, WP_079556914.1, WP_079558605.1, WP_079556202.1, WP_079555850.1, WP_079556324.1, WP_079555894.1, WP_079558546.1, WP_079556636.1, WP_079556860.1, WP_079558811.1, WP_079557896.1, WP_079558639.1, WP_079558821.1, WP_088328594.1, WP_079557908.1, WP_079556564.1, WP_079558265.1, WP_079555819.1, WP_079557456.1, WP_079558814.1, WP_079557909.1, WP_079558869.1, WP_079556166.1, WP_079558372.1, WP_079558586.1, WP_079557344.1, WP_079556037.1, WP_079556076.1, WP_079557039.1, WP_079556785.1, WP_079558234.1, WP_079557531.1, WP_079557445.1, WP_079557446.1, WP_079557447.1, WP_079557448.1, WP_079557473.1, WP_079558049.1, WP_079558448.1, WP_079556880.1, WP_079557552.1, WP_088328893.1, WP_079558829.1, WP_079558050.1, WP_079558587.1, WP_079558584.1